RNA processing > organelle machinery > post-transcriptional gene expression regulation > plastidial RNA processing factor (SVR7)
Helianthus annuus, MapMan bin assignment (PLAZA 5.0)

Identifier: 16.11.5.9
Parent bin: RNA processing > organelle machinery > post-transcriptional gene expression regulation

Genes assigned to this bin (1):
- HanXRQChr16g0516391
